Phosphonate and phosphinate metabolism - Pyrenophora tritici-repentis
KEGG pathway ptrr00440
Organism: Pyrenophora tritici-repentis (Eukaryotes > Fungi > Ascomycetes > Dothideomycetes)
Genes are placed on KEGG's reference pathway by orthology. The organism may not use every step.
Class: Metabolism > Metabolism of other amino acids

Reactions:
2-Aminoethylphosphonate => CMP-2-aminoethylphosphonate. CTP + 2-Aminoethylphosphonate <=> Diphosphate + CMP-2-aminoethylphosphonate (R04247, EC 2.7.7.14). Catalysed by ethanolamine-phosphate cytidylyltransferase: PtrM4_094520 (6342091).
CMP-2-aminoethylphosphonate => Diacylglyceryl-2-aminoethylphosphonate. CMP-2-aminoethylphosphonate + 1,2-Diacyl-sn-glycerol <=> CMP + Diacylglyceryl-2-aminoethylphosphonate (R04920, EC 2.7.8.1). Catalysed by ethanolaminephosphotransferase: PtrM4_040210 (6345615), PtrM4_138660 (6346066).
N-Trimethyl-2-aminoethylphosphonate => CMP-N-trimethyl-2-aminoethylphosphonate. CTP + N-Trimethyl-2-aminoethylphosphonate <=> Diphosphate + CMP-N-trimethyl-2-aminoethylphosphonate (R02590, EC 2.7.7.15). Catalysed by choline-phosphate cytidylyltransferase: PtrM4_094320 (6342110).
